EMBL GEMs Thermoflexibacter ruber GEY DSM 9560: Glyoxylate Metabolism
Organism: Thermoflexibacter ruber GEY DSM 9560
3 reactions and 2 genes.
The model file names no subsystems; reactions are grouped by the subsystem or pathway that their identifiers have in BiGG, VMH, KEGG or MetaCyc, so a group may be only a fragment of its pathway.

1. Glycerate kinase (GLYCK), EC 2.7.1.31
   ATP + (R)-Glycerate => 3-Phospho-D-glycerate + ADP + H+  (cytosol)
   Genes: WP_091548551.1

2. Glycolate dehydrogenase (NAD) (GLYCLTDx), EC 1.1.1.79
   Glyoxylate + H+ + NADH => Glycolate + NAD+  (cytosol)
   Genes: WP_091544331.1

3. Glycolate dehydrogenase (NADP) (GLYCLTDy), EC 1.1.1.79
   Glyoxylate + H+ + NADPH => Glycolate + NADP+  (cytosol)
   Genes: WP_091544331.1

Genes: WP_091548551.1, WP_091544331.1